Organism: Sediminispirochaeta smaragdinae DSM 11293. Proteins placed by automatic annotation (unreviewed entries).

Other members. Genes: lspA (Spirs_0323, E1RAU9)

Pathway: lipoprotein biosynthesis (signal peptide cleavage) (protein modification) in Sediminispirochaeta smaragdinae DSM 11293.
